Purine biosynthesis in Limnohabitans 63ED37-2

Genome GCF_001412535.1 (Betaproteobacteria); 17 of 20 orthologous groups present.

- PurF, Glutamine phosphoribosylpyrophosphate amidotransferase (COG0034; EC 2.4.2.14): L63ED372_RS03805 (WP_062403536.1, 504 aa)
- PurD, Phosphoribosylamine-glycine ligase (COG0151; EC 6.3.4.13): L63ED372_RS07445 (WP_062404931.1, 426 aa)
- PurN, Folate-dependent phosphoribosylglycinamide formyltransferase (COG0299; EC 2.1.2.2): L63ED372_RS11850 (WP_062406132.1, 200 aa)
- PurT, Formate-dependent phosphoribosylglycinamide formyltransferase (COG0027; EC 2.1.2.-): L63ED372_RS03440 (WP_062403340.1, 378 aa)
- PurU, Formyltetrahydrofolate hydrolase (COG0788; EC 3.5.1.10): L63ED372_RS13715 (WP_062406690.1, 284 aa)
- PurL1, Phosphoribosylformylglycinamidine (FGAM) synthase, synthetase domain (COG0046; EC 6.3.5.3): L63ED372_RS06990 (WP_062404761.1, 1328 aa)
- PurL2, Phosphoribosylformylglycinamidine (FGAM) synthase, glutamine amidotransferase domain (COG0047; EC 6.3.5.3): L63ED372_RS06990 (WP_062404761.1, 1328 aa)
- PurM, Phosphoribosylaminoimidazole (AIR) synthetase (COG0150; EC 6.3.3.1): L63ED372_RS09380 (WP_062405574.1, 350 aa)
- PurK, Phosphoribosylaminoimidazole carboxylase (NCAIR synthetase) (COG0026; EC 6.3.4.18): L63ED372_RS00835 (WP_062401984.1, 396 aa)
- PurE, Phosphoribosylcarboxyaminoimidazole (NCAIR) mutase (COG0041; EC 5.4.99.18): L63ED372_RS00830 (WP_062401981.1, 169 aa)
- PurC, Phosphoribosylaminoimidazole-succinocarboxamide (SAICAR) synthase (COG0152; EC 6.3.2.6): L63ED372_RS00810 (WP_156343524.1, 306 aa)
- PurB, Adenylosuccinate lyase (COG0015; EC 4.3.2.2): L63ED372_RS15120 (WP_062407131.1, 466 aa)
- PurH, Phosphoribosylaminoimidazolecarboxamide formyltransferase (AICAR transformylase) (COG0138; EC 2.1.2.3): L63ED372_RS10945 (WP_062405988.1, 528 aa)
- PurA, Adenylosuccinate synthase (COG0104; EC 6.3.4.4): L63ED372_RS06295 (WP_062404421.1, 442 aa)
- GuaB, IMP dehydrogenase/GMP reductase (COG0516; EC 1.1.1.205): L63ED372_RS03520 (WP_062403382.1, 325 aa), L63ED372_RS06765 (WP_062404650.1, 489 aa)
- GuaA1, GMP synthase, glutamine amidotransferase domain (COG0518; EC 6.3.5.2): L63ED372_RS00755 (WP_231624518.1, 251 aa), L63ED372_RS06770 (WP_062404653.1, 537 aa), L63ED372_RS08040 (WP_062405130.1, 245 aa)
- GuaA2, GMP synthase, PP-ATPase domain/subunit (COG0519; EC 6.3.5.2): L63ED372_RS06770 (WP_062404653.1, 537 aa)
Not found in this genome: PurS (COG1828), PurP (COG1759), PurO (COG3363)
